A KEGG organism pathway
Organism: Exiguobacterium mexicanum (Prokaryotes > Bacteria > Bacilli > Exiguobacterium)
Derived from the reference map by orthology, which does not show that the pathway is active here.
Only part of this genome's gene assignments is listed here.

[Genes]
- ligA (ACNOIU_12825): DNA ligase (NAD+) [K01972; EC 6.5.1.2]
- polA (ACNOIU_05435): DNA polymerase I [K02335; EC 2.7.7.7]
- mutY (ACNOIU_11965): A/G-specific adenine glycosylase [K03575; EC 3.2.2.31]
- ACNOIU_14070: uracil-DNA glycosylase [K03648; EC 3.2.2.27]
- recJ (ACNOIU_10510): single-stranded-DNA-specific exonuclease [K07462; EC 3.1.-.-]
- mutM (ACNOIU_05440): formamidopyrimidine-DNA glycosylase [K10563; EC 3.2.2.23, 4.2.99.18]
- nth (ACNOIU_08870): endonuclease III [K10773; EC 3.2.2.-, 4.2.99.18]

Name of this pathway: Base excision repair - Exiguobacterium mexicanum
KEGG pathway emex03410
Class: Genetic Information Processing > Replication and repair
